Organism: Citrus sinensis
Source: SweetorangeCyc enzyme list, placed on PMN pathways by enzyme name (computationally predicted pathway/genome database)

Reaction steps:
1. L-tyrosine + 2-oxoglutarate <=> 3-(4-hydroxyphenyl)pyruvate + L-glutamate (EC 2.6.1.1, 2.6.1.57, 2.6.1.5, 2.6.1.27)
   enzyme: tyrosine aminotransferase, encoded by ORANGE1.1G014936M.G, ORANGE1.1G018172M.G, ORANGE1.1G014603M.G, ORANGE1.1G014631M.G, ORANGE1.1G014769M.G, ORANGE1.1G021547M.G, ORANGE1.1G038416M.G, ORANGE1.1G015768M.G
2. 3-(4-hydroxyphenyl)pyruvate + dioxygen => CO2 + homogentisate (EC 1.13.11.27)
   enzyme: 4-hydroxyphenylpyruvate dioxygenase, encoded by ORANGE1.1G013898M.G
3. dioxygen + homogentisate => H+ + 4-maleyl-acetoacetate (EC 1.13.11.5)
   enzyme: homogentisate oxygenase, encoded by ORANGE1.1G011768M.G
4. 4-maleyl-acetoacetate => 4-fumaryl-acetoacetate (EC 5.2.1.2)
   no enzyme is linked to this step in the database
5. 4-fumaryl-acetoacetate + H2O => fumarate + acetoacetate + H+ (EC 3.7.1.2)
   enzyme: fumarylacetoacetate hydrolase, encoded by ORANGE1.1G012786M.G

Genes (11): ORANGE1.1G014936M.G, ORANGE1.1G018172M.G, ORANGE1.1G014603M.G, ORANGE1.1G014631M.G, ORANGE1.1G014769M.G, ORANGE1.1G021547M.G, ORANGE1.1G038416M.G, ORANGE1.1G015768M.G, ORANGE1.1G013898M.G, ORANGE1.1G011768M.G, ORANGE1.1G012786M.G

The pathway described above is: L-tyrosine degradation I

Identifier: TYRFUMCAT-PWY
Synonyms: tyrosine fumarate catabolism
Pathway class: L-tyrosine Degradation
Evidence in the reference record: computational

Summary (from the reference record of this pathway):
This pathway of L-tyrosine degradation has been characterized in mammals, some bacteria, and the fungi Aspergillus nidulans and Aspergillus fumigatus [PMID 9734339, 7568087, 15262943, 19028908] and reviewed in [PMID 15581571] and [PMID 11567547]. L-Phenylalanine degradation shares this pathway after its initial hydroxylation to L-tyrosine (see MetaCyc pathway L-phenylalanine degradation I (aerobic)). Aspergillus nidulans also degrades phenylacetate via 2-hydroxyphenylacetate to homogentisate using this pathway [PMID 7673153]. The pathway ends in intermediates of central metabolism, as indicated by the pathway links. Deficiencies of enzymes in this pathway have been associated with several human genetic disorders (as indicated in the comments for the individual enzymes in this pathway). Homogentisate is a central intermediate. In addition to being further catabolized, it can also be a biosynthetic precursor for melanins (in [PMID 8071207]), and is used by higher plants in the biosynthesis of plastoquinone and tocopherols (in [PMID 15157070] and reviewed in [PMID 15581571]) (see MetaCyc pathways plastoquinol-9 biosynthesis I and vitamin E biosynthesis (tocopherols)).

This pathway does not occur in Escherichia coli and Salmonella, which cannot utilize L-tyrosine as a carbon and energy source (McFall, E. and Newman E. G. in [Neidhardt87]). The pathway is also lacking in the yeast Saccharomyces cerevisiae which uses a limited number of carbon sources for growth, but can use most amino acids as sole nitrogen source (in [PMID 15933030]) (see MetaCyc pathways L-phenylalanine degradation II (anaerobic) and L-phenylalanine degradation III).

A variation of this pathway has been reported in some Gram positive bacteria that can degrade L-tyrosine via 2,5-dihydroxyphenylacetate (homoprotocatechuate), rather than homogentisate, to pyruvate and succinate [PMID 931949, 20216]. Another variation has been shown in the gram positive bacterium Nocardia sp. 239 which can degrade L-tyrosine to homogentisate via p-hydroxyphenylpyruvate, p-hydroxyphenylacetaldehyde, and p-hydroxyphenylacetate. D- and L-phenylalanine were similarly degraded by this organism via the corresponding non-hydroxylated compounds [deBoer88a]. There is also evidence that the yeast Yarrowia lipolytica can degrade tyrosine to homogentisate through these intermediates [PMID 11472920]. Among the archaea, however, there is little information regarding aromatic amino acid degradation, even in the well studied hyperthermophile Pyrococcus furiosus (in [PMID 15803651]), although a preliminary pathway has been proposed [PMID 8206994].
